Organism: Neomoorella humiferrea. Proteins placed by automatic annotation (unreviewed entries).

Sub-pathway: D-xylulose 5-phosphate from L-arabinose (bacterial route)
Step 2 of 3: ribulokinase (EC 2.7.1.16). Genes: araB_2 (MOHU_18380, A0A2T0AN79)
  D-ribulose + ATP = D-ribulose 5-phosphate + ADP + H(+) [RHEA:17601]
  L-ribulose + ATP = L-ribulose 5-phosphate + ADP + H(+) [RHEA:22072]

Pathway: L-arabinose degradation via L-ribulose (carbohydrate degradation) in Neomoorella humiferrea.
